Teichoic acid biosynthesis - Staphylococcus debuckii
KEGG pathway sdb00552
Organism: Staphylococcus debuckii (Prokaryotes > Bacteria > Bacilli > Staphylococcus)
Projected from a reference pathway through KEGG orthologs, so not all of it need apply to this organism.
Class: Metabolism > Glycan biosynthesis and metabolism

Teichoic acids (TAs) are a class of cell surface glycopolymers found in the cell wall of Gram-positive bacteria. They are anionic polymers consisting of glycerol phosphate (GroP) or ribitol phosphate (RboP) repeat units linked by phosphodiester bonds. There are two types of teichoic acids: wall teichoic acid (WTA), which is attached to peptidoglycan by a disaccharide linkage unit, and lipoteichoic acid (LTA), which is attached to the plasma membrane by the Glc-DAG anchor. The repat units of both WTA and LTA may further be modified by glycosyl residues and/or D-alanine esters, generating structural variations.

## Reactions
- di-trans,poly-cis-Undecaprenyl diphosphate => di-trans,poly-cis-Undecaprenyl phosphate. di-trans,poly-cis-Undecaprenyl diphosphate + H2O <=> di-trans,poly-cis-Undecaprenyl phosphate + Orthophosphate (R05627, EC 3.6.1.27). Catalysed by undecaprenyl-diphosphatase: CNQ82_12375.
- UDP-N-acetyl-D-glucosamine + di-trans,poly-cis-Undecaprenyl phosphate => beta-GlcNAc-P-undecaprenol. UDP-N-acetyl-D-glucosamine + di-trans,poly-cis-Undecaprenyl phosphate <=> UDP + beta-GlcNAc-P-undecaprenol (R12808). Catalysed by lipoteichoic acid polyisoprenyl-phosphate beta-N-acetylglucosaminyltransferase: CNQ82_03040.
- beta-GlcNAc-P-undecaprenol + Polyglycerolphosphate lipoteichoic acid => (DAG)1 (Glc)2 (GlcNAc)1 (Gro)2 (*)1 (P)2. n beta-GlcNAc-P-undecaprenol + Polyglycerolphosphate lipoteichoic acid <=> n di-trans,poly-cis-Undecaprenyl phosphate + G13185 (R12811). Catalysed by lipoteichoic acid glycosylation protein: CNQ82_06205.
- D-Alanine + (DAG)1 (Glc)2 (GlcNAc)1 (Gro)2 (*)1 (P)2 => (Ala)1 (DAG)1 (Glc)2 (GlcNAc)1 (Gro)2 (*)1 (P)2. ATP + D-Alanine + G13185 <=> AMP + Diphosphate + G13186 (R12812, EC 6.1.1.13). Catalysed by D-alanine--poly(phosphoribitol) ligase subunit 1: dltA (CNQ82_04420); membrane protein involved in D-alanine export: dltB (CNQ82_04425); D-alanine transfer protein: dltD (CNQ82_04435); D-alanine--poly(phosphoribitol) ligase subunit 2: dltC (CNQ82_04430).
- D-Alanine + (DAG)1 (Gal)2 (Glc)1 (Gro)2 (*)1 (P)2 => (Ala)1 (DAG)1 (Gal)2 (Glc)1 (Gro)2 (*)1 (P)2. ATP + D-Alanine + G13192 <=> AMP + Diphosphate + G13193 (R12904, EC 6.1.1.13). Catalysed by D-alanine--poly(phosphoribitol) ligase subunit 1: dltA; membrane protein involved in D-alanine export: dltB; D-alanine transfer protein: dltD; D-alanine--poly(phosphoribitol) ligase subunit 2: dltC.
- UDP-N-acetyl-D-glucosamine + di-trans,poly-cis-Undecaprenyl phosphate => N-Acetyl-alpha-D-glucosaminyl-diphospho-ditrans,octacis-undecaprenol. UDP-N-acetyl-D-glucosamine + di-trans,poly-cis-Undecaprenyl phosphate <=> N-Acetyl-alpha-D-glucosaminyl-diphospho-ditrans,octacis-undecaprenol + UMP (R12859, EC 2.7.8.33). Catalysed by UDP-GlcNAc:undecaprenyl-phosphate/decaprenyl-phosphate GlcNAc-1-phosphate transferase: CNQ82_03665.
- N-Acetyl-alpha-D-glucosaminyl-diphospho-ditrans,octacis-undecaprenol + UDP-N-acetyl-D-mannosamine => N-Acetyl-beta-D-mannosaminyl-(1->4)-N-acetyl-alpha-D-glucosaminyl-diphospho-ditrans,octacis-undecaprenol. UDP-N-acetyl-D-mannosamine + N-Acetyl-alpha-D-glucosaminyl-diphospho-ditrans,octacis-undecaprenol <=> N-Acetyl-beta-D-mannosaminyl-(1->4)-N-acetyl-alpha-D-glucosaminyl-diphospho-ditrans,octacis-undecaprenol + UDP (R06129, EC 2.4.1.187). Catalysed by N-acetylglucosaminyldiphosphoundecaprenol N-acetyl-beta-D-mannosaminyltransferase: CNQ82_12585.
- N-Acetyl-beta-D-mannosaminyl-(1->4)-N-acetyl-alpha-D-glucosaminyl-diphospho-ditrans,octacis-undecaprenol + CDP-glycerol => 4-O-[(2R)-1-Glycerophospho]-N-acetyl-beta-D-mannosaminyl-(1->4)-N-acetyl-alpha-D-glucosaminyl-diphospho-ditrans,octacis-undecaprenol. CDP-glycerol + N-Acetyl-beta-D-mannosaminyl-(1->4)-N-acetyl-alpha-D-glucosaminyl-diphospho-ditrans,octacis-undecaprenol <=> CMP + 4-O-[(2R)-1-Glycerophospho]-N-acetyl-beta-D-mannosaminyl-(1->4)-N-acetyl-alpha-D-glucosaminyl-diphospho-ditrans,octacis-undecaprenol (R12860, EC 2.7.8.44). Catalysed by teichoic acid glycerol-phosphate primase: CNQ82_12560.
- CDP-glycerol + 4-O-[(2R)-1-Glycerophospho]-N-acetyl-beta-D-mannosaminyl-(1->4)-N-acetyl-alpha-D-glucosaminyl-diphospho-ditrans,octacis-undecaprenol => PolyGroP-WTA. n CDP-glycerol + 4-O-[(2R)-1-Glycerophospho]-N-acetyl-beta-D-mannosaminyl-(1->4)-N-acetyl-alpha-D-glucosaminyl-diphospho-ditrans,octacis-undecaprenol <=> n CMP + PolyGroP-WTA (R12861, EC 2.7.8.12). Catalysed by CDP-glycerol glycerophosphotransferase: CNQ82_02605, CNQ82_02615, CNQ82_02705, CNQ82_02760, CNQ82_02990, CNQ82_03015.
- PolyGroP-WTA + UDP-D-glucose => alpha-Glycosylated WTA. n UDP-D-glucose + PolyGroP-WTA <=> n UDP + alpha-Glycosylated WTA (R12862, EC 2.4.1.52). Catalysed by poly(glycerol-phosphate) alpha-glucosyltransferase: CNQ82_03010.
- D-Alanine + alpha-Glycosylated WTA => (Ala)1 (Glc)1 (GlcNAc)1 (Gro)2 (ManNAc)1 (*)1 (P)2 (PP-Und)1. ATP + D-Alanine + alpha-Glycosylated WTA <=> AMP + Diphosphate + G13180 (R12863, EC 6.1.1.13). Catalysed by D-alanine--poly(phosphoribitol) ligase subunit 1: dltA; membrane protein involved in D-alanine export: dltB; D-alanine transfer protein: dltD; D-alanine--poly(phosphoribitol) ligase subunit 2: dltC.
- CDP-ribitol + Und-PP-GlcNAc-ManNAc-GroP-RboP => PolyRboP-WTA. n CDP-ribitol + Und-PP-GlcNAc-ManNAc-GroP-RboP <=> n CMP + PolyRboP-WTA (R12865, EC 2.7.8.47). Catalysed by CDP-ribitol ribitolphosphotransferase / teichoic acid ribitol-phosphate polymerase: CNQ82_01380.
- D-Alanine + beta-Glycosylated WTA => (Ala)1 (Glc)1 (GlcNAc)1 (Gro)1 (ManNAc)1 (Rib-ol)2 (*)1 (P)3 (PP-Und)1. ATP + D-Alanine + beta-Glycosylated WTA <=> AMP + Diphosphate + G13171 (R12867, EC 6.1.1.13). Catalysed by D-alanine--poly(phosphoribitol) ligase subunit 1: dltA; membrane protein involved in D-alanine export: dltB; D-alanine transfer protein: dltD; D-alanine--poly(phosphoribitol) ligase subunit 2: dltC.
- (GlcNAc)1 (Gro)2 (ManNAc)1 (P)2 (PP-Und)1 + CDP-ribitol => (GlcNAc)1 (Gro)2 (ManNAc)1 (Rib-ol)1 (*)1 (P)3 (PP-Und)1. n CDP-ribitol + G13172 <=> n CMP + G13173 (R12869, EC 2.7.8.14). Catalysed by CDP-ribitol ribitolphosphotransferase / teichoic acid ribitol-phosphate polymerase: CNQ82_01380.
- D-Alanine + alpha-O-GlcNAcylated WTA => (Ala)1 (GlcNAc)2 (Gro)2 (ManNAc)1 (Rib-ol)1 (*)1 (P)3 (PP-Und)1. ATP + D-Alanine + alpha-O-GlcNAcylated WTA <=> AMP + Diphosphate + G13175 (R12871, EC 6.1.1.13). Catalysed by D-alanine--poly(phosphoribitol) ligase subunit 1: dltA; membrane protein involved in D-alanine export: dltB; D-alanine transfer protein: dltD; D-alanine--poly(phosphoribitol) ligase subunit 2: dltC.
- D-Alanine + beta-O-GlcNAcylated WTA => (Ala)1 (GlcNAc)2 (Gro)2 (ManNAc)1 (Rib-ol)1 (*)1 (P)3 (PP-Und)1. ATP + D-Alanine + beta-O-GlcNAcylated WTA <=> AMP + Diphosphate + G13177 (R12873, EC 6.1.1.13). Catalysed by D-alanine--poly(phosphoribitol) ligase subunit 1: dltA; membrane protein involved in D-alanine export: dltB; D-alanine transfer protein: dltD; D-alanine--poly(phosphoribitol) ligase subunit 2: dltC.
- D-Alanine + (GlcNAc)2 (Gro)2 (ManNAc)1 (Rib-ol)1 (*)1 (P)3 (PP-Und)1 => (Ala)1 (GlcNAc)2 (Gro)2 (ManNAc)1 (Rib-ol)1 (*)1 (P)3 (PP-Und)1. ATP + D-Alanine + G13178 <=> AMP + Diphosphate + G13179 (R12875, EC 6.1.1.13). Catalysed by D-alanine--poly(phosphoribitol) ligase subunit 1: dltA; membrane protein involved in D-alanine export: dltB; D-alanine transfer protein: dltD; D-alanine--poly(phosphoribitol) ligase subunit 2: dltC.
- UDP-N-acetyl-alpha-D-glucosamine => UDP-2-acetamido-4-dehydro-2,6-dideoxyglucose. UDP-N-acetyl-alpha-D-glucosamine <=> UDP-2-acetamido-4-dehydro-2,6-dideoxyglucose + H2O (R10266, EC 4.2.1.135). Catalysed by UDP-N-acetylglucosamine 4,6-dehydratase: CNQ82_03355.
- UDP-2-acetamido-4-dehydro-2,6-dideoxyglucose => UDP-AATGal. UDP-2-acetamido-4-dehydro-2,6-dideoxyglucose + L-Glutamate <=> UDP-AATGal + 2-Oxoglutarate (R12906, EC 2.6.1.-). Catalysed by UDP-4-amino-4,6-dideoxy-N-acetyl-beta-L-altrosamine / UDP-2-acetamido-4-dehydro-2,6-dideoxyglucose transaminase: CNQ82_02710.
- UDP-D-glucose + 1,2-Diacyl-sn-glycerol => beta-Glc-DAG. UDP-D-glucose + 1,2-Diacyl-sn-glycerol <=> UDP + beta-Glc-DAG (R12898, EC 2.4.1.315). Catalysed by processive 1,2-diacylglycerol beta-glucosyltransferase: CNQ82_04840.
- UDP-D-glucose + beta-Glc-DAG => Glc2-DAG. UDP-D-glucose + beta-Glc-DAG <=> UDP + Glc2-DAG (R12899, EC 2.4.1.315). Catalysed by processive 1,2-diacylglycerol beta-glucosyltransferase: CNQ82_04840.
- Phosphatidylglycerol + Glc2-DAG => GroP-Glc2DAG. Phosphatidylglycerol + Glc2-DAG <=> 1,2-Diacyl-sn-glycerol + GroP-Glc2DAG (R12900, EC 2.7.8.20). Catalysed by lipoteichoic acid synthase: CNQ82_03515.
- Phosphatidylglycerol + GroP-Glc2DAG => Polyglycerolphosphate lipoteichoic acid. n Phosphatidylglycerol + GroP-Glc2DAG <=> n 1,2-Diacyl-sn-glycerol + Polyglycerolphosphate lipoteichoic acid (R12901). Catalysed by lipoteichoic acid synthase: CNQ82_03515.
- Phosphatidylglycerol + GroP-Gal-Glc-DAG => Polyglycerolphosphate lipoteichoic acid. n Phosphatidylglycerol + GroP-Gal-Glc-DAG <=> n 1,2-Diacyl-sn-glycerol + Polyglycerolphosphate lipoteichoic acid (R12813). Catalysed by lipoteichoic acid synthase: CNQ82_03515.

## Other genes on the map
- CNQ82_05050: LytR family transcriptional regulator [K01005; EC 2.7.8.-]
- CNQ82_06870: LytR family transcriptional regulator [K01005; EC 2.7.8.-]
- CNQ82_11040: LytR family transcriptional regulator [K01005; EC 2.7.8.-]
